A KEGG organism pathway
Organism: Pseudoduganella lutea (Prokaryotes > Bacteria > Betaproteobacteria > Pseudoduganella)
Projected from a reference pathway through KEGG orthologs, so not all of it need apply to this organism.
Only part of this genome's gene assignments is listed here.

Reactions:
* D-Glucose 1-phosphate => dTDP-glucose. dTTP + D-Glucose 1-phosphate <=> Diphosphate + dTDP-glucose (R02328, EC 2.7.7.24). Catalysed by glucose-1-phosphate thymidylyltransferase: rfbA (EWM63_17080).
* dTDP-glucose => dTDP-4-oxo-6-deoxy-D-glucose. dTDP-glucose <=> dTDP-4-oxo-6-deoxy-D-glucose + H2O (R06513, EC 4.2.1.46). Catalysed by dTDP-glucose 4,6-dehydratase: rfbB (EWM63_17075).

Name of this pathway: Acarbose and validamycin biosynthesis - Pseudoduganella lutea
KEGG pathway plue00525
Class: Metabolism > Biosynthesis of other secondary metabolites
